Pathway: Folate transport and metabolism - Denitratisoma oestradiolicum
KEGG pathway doe04981
Organism: Denitratisoma oestradiolicum (Prokaryotes > Bacteria > Betaproteobacteria > Denitratisoma)
Projected from a reference pathway through KEGG orthologs, so not all of it need apply to this organism.
Class: Organismal Systems > Digestive system

Genes
  DENOEST_0195: 5-formyltetrahydrofolate cyclo-ligase [K01934; EC 6.3.3.2]
  folA (DENOEST_3586): Dihydrofolate reductase [K00287; EC 1.5.1.3]
  glyA (DENOEST_1171): serine hydroxymethyltransferase [K00600; EC 2.1.2.1]
  glyA (DENOEST_3564): serine hydroxymethyltransferase [K00600; EC 2.1.2.1]
  thyA (DENOEST_3573): thymidylate synthetase [K00560; EC 2.1.1.45]
  metH (DENOEST_1172): homocysteine-N5-methyltetrahydrofolate transmethylase, B12-dependent [K00548; EC 2.1.1.13]
  metH (DENOEST_3243): homocysteine-N5-methyltetrahydrofolate transmethylase, B12-dependent [K00548; EC 2.1.1.13]
